# Chromatin organisation > post-translational histone modification > histone lysine methylation > class-I histone methyltransferase activities > PRC2 histone methylation complex > associated protein factors > histone H3 demethylase (ICU11/CP)

Organism: Acer truncatum
Source: MapMan bin assignment (PLAZA 5.0)

Genes assigned to this bin (2):
- Atru.chr11.321
- Atru.chr9.930

Identifier: 12.3.3.2.1.2.7
Parent bin: Chromatin organisation > post-translational histone modification > histone lysine methylation > class-I histone methyltransferase activities > PRC2 histone methylation complex > associated protein factors
